Organism: Desulfocucumis palustris. Proteins placed by automatic annotation (unreviewed entries).

Sub-pathway: 7,8-diaminononanoate from 8-amino-7-oxononanoate (SAM route)
Step 1 of 1: adenosylmethionine--8-amino-7-oxononanoate transaminase (EC 2.6.1.62). Genes: bioA (DCCM_3873, A0A2L2XGA6)
  (8S)-8-amino-7-oxononanoate + S-adenosyl-L-methionine = S-adenosyl-4-methylsulfanyl-2-oxobutanoate + (7R,8S)-7,8-diammoniononanoate [RHEA:16861]

Sub-pathway: biotin from 7,8-diaminononanoate
Step 1 of 2: dethiobiotin synthase (EC 6.3.3.3). Genes: bioD (DCCM_3874, A0A2L2XFF7)
  (7R,8S)-7,8-diammoniononanoate + CO2 + ATP = (4R,5S)-dethiobiotin + ADP + phosphate + 3 H(+) [RHEA:15805]
  (7R,8S)-8-amino-7-(carboxyamino)nonanoate + ATP = (4R,5S)-dethiobiotin + ADP + phosphate + H(+) [RHEA:63684]
Step 2 of 2: biotin synthase (EC 2.8.1.6). Genes: bioB (DCCM_2443, A0A2L2XBI5)
  (4R,5S)-dethiobiotin + (sulfur carrier)-SH + 2 reduced [2Fe-2S]-[ferredoxin] + 2 S-adenosyl-L-methionine = (sulfur carrier)-H + biotin + 2 5'-deoxyadenosine + 2 L-methionine + 2 oxidized [2Fe-2S]-[ferredoxin] [RHEA:22060]

Pathway: biotin biosynthesis (cofactor biosynthesis) in Desulfocucumis palustris.
